XMP biosynthesis via salvage pathway in Devosia insulae DS-56

Class: Purine metabolism. Proteins placed by automatic annotation (unreviewed entries).

Sub-pathway: XMP from xanthine
Step 1 of 1: xanthine phosphoribosyltransferase (EC 2.4.2.22); hypoxanthine phosphoribosyltransferase (EC 2.4.2.8). Genes: gpt (VW23_019360, A0A1E5XQH0)
  XMP + diphosphate = xanthine + 5-phospho-alpha-D-ribose 1-diphosphate [RHEA:10800]
  GMP + diphosphate = guanine + 5-phospho-alpha-D-ribose 1-diphosphate [RHEA:25424]
  IMP + diphosphate = hypoxanthine + 5-phospho-alpha-D-ribose 1-diphosphate [RHEA:17973]
